One subsystem of AGORA2 Bacteroides sartorii JCM 17136, a genome-scale metabolic model of Bacteroides sartorii JCM 17136, version 2.01: 18 reactions and 21 genes.

1. 5-deoxyadenosine nuclosidase
   5-Deoxyadenosine + H2O -> 5-deoxyribose + Adenine  (cytosol)

2. acetylglutamate kinase, EC 2.7.2.8
   N-acetyl-L-glutamate(2-) + ATP -> N-acetyl-L-gamma-glutamyl phosphate(3-) + ADP  (cytosol)
   Genes: Bacteroides_sartorii_JCM_17136__.RAST.CDS.3786

3. acetylornithine transaminase, EC 2.6.1.11
   N(2)-acetyl-L-ornithine + 2-Oxoglutarate <-> 2-acetamido-5-oxopentanoate + L-glutamate  (cytosol)
   Genes: Bacteroides_sartorii_JCM_17136__.RAST.CDS.2083

4. glutamate 5-kinase, EC 2.7.2.11
   ATP + L-glutamate -> ADP + L-Glutamate 5-phosphate  (cytosol)
   Genes: Bacteroides_sartorii_JCM_17136__.RAST.CDS.2199

5. Glutamate-5-semialdehyde dehydrogenase, reversible, EC 1.2.1.41
   L-Glutamate 5-phosphate + H+ + NADPH <-> L-Glutamate 5-semialdehyde + NADP+ + phosphate  (cytosol)
   Genes: Bacteroides_sartorii_JCM_17136__.RAST.CDS.2201 or Bacteroides_sartorii_JCM_17136__.RAST.CDS.2202 or Bacteroides_sartorii_JCM_17136__.RAST.CDS.2200

6. amidase, EC 3.5.1.4
   4-Guanidinobutanamide + H2O -> 4-Guanidinobutanoate + Ammonium  (cytosol)
   Genes: Bacteroides_sartorii_JCM_17136__.RAST.CDS.436 or Bacteroides_sartorii_JCM_17136__.RAST.CDS.4801

7. amidase, EC 3.5.1.4
   H2O + 2-Phenylacetamide -> Ammonium + phenylacetate  (cytosol)
   Genes: Bacteroides_sartorii_JCM_17136__.RAST.CDS.4801 or Bacteroides_sartorii_JCM_17136__.RAST.CDS.436

8. amidase, EC 3.5.1.4
   Acetamide + H2O -> Acetate + Ammonium  (cytosol)
   Genes: Bacteroides_sartorii_JCM_17136__.RAST.CDS.4801 or Bacteroides_sartorii_JCM_17136__.RAST.CDS.436

9. amidase, EC 3.5.1.4
   Acrylamide + H2O -> acrylate + Ammonium  (cytosol)
   Genes: Bacteroides_sartorii_JCM_17136__.RAST.CDS.436 or Bacteroides_sartorii_JCM_17136__.RAST.CDS.4801

10. arginine decarboxylase, EC 4.1.1.19
   L-arginine + H+ -> agmatinium(2+) + CO2  (cytosol)
   Genes: Bacteroides_sartorii_JCM_17136__.RAST.CDS.3784 or Bacteroides_sartorii_JCM_17136__.RAST.CDS.3785

11. Agmantine deiminase, EC 3.5.3.12
   agmatinium(2+) + H2O -> N-Carbamoylputrescine + Ammonium  (cytosol)
   Genes: Bacteroides_sartorii_JCM_17136__.RAST.CDS.4802

12. L-Erythro-4-Hydroxyglutamate:2-Oxoglutarate Aminotransferase, EC 2.6.1.1
   2-Oxoglutarate + erythro-4-hydroxy-L-glutamate(1-) -> 4-hydroxy-2-oxoglutarate(2-) + L-glutamate  (cytosol)
   Genes: Bacteroides_sartorii_JCM_17136__.RAST.CDS.5191 or Bacteroides_sartorii_JCM_17136__.RAST.CDS.609 or Bacteroides_sartorii_JCM_17136__.RAST.CDS.610 or Bacteroides_sartorii_JCM_17136__.RAST.CDS.527 or Bacteroides_sartorii_JCM_17136__.RAST.CDS.439 or Bacteroides_sartorii_JCM_17136__.RAST.CDS.1359

13. 2-dehydro-3-deoxy-phosphogluconate aldolase, EC 4.1.2.14
   4-hydroxy-2-oxoglutarate(2-) <-> glyoxylate + Pyruvate  (cytosol)
   Genes: Bacteroides_sartorii_JCM_17136__.RAST.CDS.4708 and Bacteroides_sartorii_JCM_17136__.RAST.CDS.4708

14. methylthioadenosine nucleosidase, EC 3.2.2.16
   5-Methylthioadenosine + H2O -> 5-Methylthio-D-ribose + Adenine  (cytosol)
   Genes: Bacteroides_sartorii_JCM_17136__.RAST.CDS.537 and Bacteroides_sartorii_JCM_17136__.RAST.CDS.537

15. L-ProlineNADP+ 5-oxidoreductase, EC 1.5.1.2
   NADP+ + L-proline <-> 1-Pyrroline-5-carboxylate + 2 H+ + NADPH  (cytosol)
   Genes: Bacteroides_sartorii_JCM_17136__.RAST.CDS.2084

16. L-ProlineNAD+ 5-Oxidoreductase, EC 1.5.1.2, 1.5.99.8
   NAD+ + L-proline -> 1-Pyrroline-5-carboxylate + 2 H+ + NADH  (cytosol)
   Genes: Bacteroides_sartorii_JCM_17136__.RAST.CDS.2084

17. Proline Dehydrogenase, EC 1.5.-.-, 1.5.99.8
   FAD + L-proline -> 1-Pyrroline-5-carboxylate + FADH2 + H+  (cytosol)
   Genes: Bacteroides_sartorii_JCM_17136__.RAST.CDS.2571

18. Proline dehydrogenase (trans-4-Hydroxy-L-proline), EC 1.5.99.8
   trans-4-hydroxy-L-proline + FAD <-> L-1-Pyrroline-3-hydroxy-5-carboxylate + FADH2 + H+  (cytosol)
   Genes: Bacteroides_sartorii_JCM_17136__.RAST.CDS.2571

Genes: Bacteroides_sartorii_JCM_17136__.RAST.CDS.3786, Bacteroides_sartorii_JCM_17136__.RAST.CDS.2083, Bacteroides_sartorii_JCM_17136__.RAST.CDS.4802, Bacteroides_sartorii_JCM_17136__.RAST.CDS.436, Bacteroides_sartorii_JCM_17136__.RAST.CDS.4801, Bacteroides_sartorii_JCM_17136__.RAST.CDS.3784, Bacteroides_sartorii_JCM_17136__.RAST.CDS.3785, Bacteroides_sartorii_JCM_17136__.RAST.CDS.4708, Bacteroides_sartorii_JCM_17136__.RAST.CDS.5191, Bacteroides_sartorii_JCM_17136__.RAST.CDS.609, Bacteroides_sartorii_JCM_17136__.RAST.CDS.610, Bacteroides_sartorii_JCM_17136__.RAST.CDS.527, Bacteroides_sartorii_JCM_17136__.RAST.CDS.439, Bacteroides_sartorii_JCM_17136__.RAST.CDS.1359, Bacteroides_sartorii_JCM_17136__.RAST.CDS.2201, Bacteroides_sartorii_JCM_17136__.RAST.CDS.2202, Bacteroides_sartorii_JCM_17136__.RAST.CDS.2200, Bacteroides_sartorii_JCM_17136__.RAST.CDS.2199, Bacteroides_sartorii_JCM_17136__.RAST.CDS.537, Bacteroides_sartorii_JCM_17136__.RAST.CDS.2084, Bacteroides_sartorii_JCM_17136__.RAST.CDS.2571

Subsystem: Arginine and proline metabolism